Pathway: Viral life cycle - HIV-1 - Nocardioides sp. JS614
KEGG pathway nca03250
Organism: Nocardioides sp. JS614 (Prokaryotes > Bacteria > Actinomycetota > Nocardioides)
Genes are placed on KEGG's reference pathway by orthology. The organism may not use every step.
Class: Genetic Information Processing > Information processing in viruses

## Genes
  Noca_0017: Peptidylprolyl isomerase [K03767; EC 5.2.1.8]
